Teichoic acid biosynthesis - Octadecabacter antarcticus
KEGG pathway oat00552
Organism: Octadecabacter antarcticus (Prokaryotes > Bacteria > Alphaproteobacteria > Octadecabacter)
Genes are placed on KEGG's reference pathway by orthology. The organism may not use every step.
Class: Metabolism > Glycan biosynthesis and metabolism

Reactions
- di-trans,poly-cis-Undecaprenyl diphosphate => di-trans,poly-cis-Undecaprenyl phosphate. di-trans,poly-cis-Undecaprenyl diphosphate + H2O <=> di-trans,poly-cis-Undecaprenyl phosphate + Orthophosphate (R05627, EC 3.6.1.27). Catalysed by undecaprenyl-diphosphatase: uppP (OAN307_c45610).
